# Valine, leucine and isoleucine degradation - Bacillus spizizenii T30
KEGG pathway bit00280
Organism: Bacillus spizizenii T30 (Prokaryotes > Bacteria > Bacilli > Bacillus)
The steps and any description are KEGG's general ones. This genome's genes are matched to them by orthology.
Class: Metabolism > Amino acid metabolism

Leucine degradation, leucine => acetoacetate + acetyl-CoA (module M00036, partly present):
1) L-Leucine <=> 4-Methyl-2-oxopentanoate. L-Leucine + 2-Oxoglutarate <=> 4-Methyl-2-oxopentanoate + L-Glutamate (R01090, EC 2.6.1.42). Catalysed by branched-chain amino acid aminotransferase: BIS30_09055, BIS30_11730.
2) 4-Methyl-2-oxopentanoate + Enzyme N6-(lipoyl)lysine => [Dihydrolipoyllysine-residue (2-methylpropanoyl)transferase] S-(3-methylbutanoyl)dihydrolipoyllysine. 4-Methyl-2-oxopentanoate + Thiamin diphosphate <=> 3-Methyl-1-hydroxybutyl-ThPP + CO2 (R07601, EC 1.2.4.4). Catalysed by 2-oxoisovalerate dehydrogenase E1 component subunit alpha: BIS30_01740; 2-oxoisovalerate dehydrogenase E1 component subunit beta: BIS30_01735. Then: 3-Methyl-1-hydroxybutyl-ThPP + Enzyme N6-(lipoyl)lysine <=> [Dihydrolipoyllysine-residue (2-methylpropanoyl)transferase] S-(3-methylbutanoyl)dihydrolipoyllysine + Thiamin diphosphate (R07602, EC 1.2.4.4). Catalysed by 2-oxoisovalerate dehydrogenase E1 component subunit alpha: BIS30_01740; 2-oxoisovalerate dehydrogenase E1 component subunit beta: BIS30_01735.
3) [Dihydrolipoyllysine-residue (2-methylpropanoyl)transferase] S-(3-methylbutanoyl)dihydrolipoyllysine => 3-Methylbutanoyl-CoA + Enzyme N6-(dihydrolipoyl)lysine. 3-Methylbutanoyl-CoA + Enzyme N6-(dihydrolipoyl)lysine <=> CoA + [Dihydrolipoyllysine-residue (2-methylpropanoyl)transferase] S-(3-methylbutanoyl)dihydrolipoyllysine (R04097, EC 2.3.1.168). Catalysed by 2-oxoisovalerate dehydrogenase E2 component (dihydrolipoyl transacylase): BIS30_01730.
4) Enzyme N6-(dihydrolipoyl)lysine => Enzyme N6-(lipoyl)lysine. Enzyme N6-(dihydrolipoyl)lysine + NAD+ <=> Enzyme N6-(lipoyl)lysine + NADH + H+ (R07618, EC 1.8.1.4). Catalysed by dihydrolipoyl dehydrogenase: BIS30_01745, acoL (BIS30_14655), BIS30_18120.
5) From the product of step 3: 3-Methylbutanoyl-CoA => 3-Methylcrotonyl-CoA. Reaction R04095. No gene is listed for this step.
6) 3-Methylcrotonyl-CoA => 3-Methylglutaconyl-CoA. Reaction R04138. No gene is listed for this step.
7) 3-Methylglutaconyl-CoA <=> (S)-3-Hydroxy-3-methylglutaryl-CoA. Reaction R02085. No gene is listed for this step.
8) (S)-3-Hydroxy-3-methylglutaryl-CoA => Acetoacetate. (S)-3-Hydroxy-3-methylglutaryl-CoA <=> Acetyl-CoA + Acetoacetate (R01360, EC 4.1.3.4). Catalysed by hydroxymethylglutaryl-CoA lyase: BIS30_19995.

Further reactions:
* (S)-Methylmalonyl-CoA <=> (R)-Methylmalonyl-CoA. (R)-Methylmalonyl-CoA <=> (S)-Methylmalonyl-CoA (R02765, EC 5.1.99.1). Catalysed by methylmalonyl-CoA/ethylmalonyl-CoA epimerase: BIS30_01675.
* L-Leucine <=> 4-Methyl-2-oxopentanoate. L-Leucine + H2O + NAD+ <=> 4-Methyl-2-oxopentanoate + Ammonia + NADH + H+ (R01088, EC 1.4.1.9). Catalysed by leucine dehydrogenase: BIS30_01755.
* 3-Methyl-2-oxobutanoic acid + Thiamin diphosphate => 2-Methyl-1-hydroxypropyl-ThPP. 3-Methyl-2-oxobutanoic acid + Thiamin diphosphate <=> 2-Methyl-1-hydroxypropyl-ThPP + CO2 (R07599, EC 1.2.4.4). Catalysed by 2-oxoisovalerate dehydrogenase E1 component subunit alpha: BIS30_01740; 2-oxoisovalerate dehydrogenase E1 component subunit beta: BIS30_01735.
* 2-Methyl-1-hydroxypropyl-ThPP + Enzyme N6-(lipoyl)lysine <=> [Dihydrolipoyllysine-residue (2-methylpropanoyl)transferase] S-(2-methylpropanoyl)dihydrolipoyllysine + Thiamin diphosphate (R07600, EC 1.2.4.4). Catalysed by 2-oxoisovalerate dehydrogenase E1 component subunit alpha: BIS30_01740; 2-oxoisovalerate dehydrogenase E1 component subunit beta: BIS30_01735.
* (S)-3-Methyl-2-oxopentanoic acid + Thiamin diphosphate => 2-Methyl-1-hydroxybutyl-ThPP. (S)-3-Methyl-2-oxopentanoic acid + Thiamin diphosphate <=> 2-Methyl-1-hydroxybutyl-ThPP + CO2 (R07603, EC 1.2.4.4). Catalysed by 2-oxoisovalerate dehydrogenase E1 component subunit alpha: BIS30_01740; 2-oxoisovalerate dehydrogenase E1 component subunit beta: BIS30_01735.
* Enzyme N6-(lipoyl)lysine + 2-Methyl-1-hydroxybutyl-ThPP => [Dihydrolipoyllysine-residue (2-methylpropanoyl)transferase] S-(2-methylbutanoyl)dihydrolipoyllysine + Thiamin diphosphate. 2-Methyl-1-hydroxybutyl-ThPP + Enzyme N6-(lipoyl)lysine <=> [Dihydrolipoyllysine-residue (2-methylpropanoyl)transferase] S-(2-methylbutanoyl)dihydrolipoyllysine + Thiamin diphosphate (R07604, EC 1.2.4.4). Catalysed by 2-oxoisovalerate dehydrogenase E1 component subunit alpha: BIS30_01740; 2-oxoisovalerate dehydrogenase E1 component subunit beta: BIS30_01735.
* [Dihydrolipoyllysine-residue (2-methylpropanoyl)transferase] S-(2-methylbutanoyl)dihydrolipoyllysine => (S)-2-Methylbutanoyl-CoA + Enzyme N6-(dihydrolipoyl)lysine. (S)-2-Methylbutanoyl-CoA + Enzyme N6-(dihydrolipoyl)lysine <=> CoA + [Dihydrolipoyllysine-residue (2-methylpropanoyl)transferase] S-(2-methylbutanoyl)dihydrolipoyllysine (R03174, EC 2.3.1.168). Catalysed by 2-oxoisovalerate dehydrogenase E2 component (dihydrolipoyl transacylase): BIS30_01730.
* (S)-2-Methylbutanoyl-CoA => 2-Methylbut-2-enoyl-CoA. (S)-2-Methylbutanoyl-CoA + Acceptor <=> 2-Methylbut-2-enoyl-CoA + Reduced acceptor (R03172, EC 1.3.8.1). Catalysed by butyryl-CoA dehydrogenase: BIS30_08310.
* 2-Methylacetoacetyl-CoA => Propanoyl-CoA + Acetyl-CoA. Propanoyl-CoA + Acetyl-CoA <=> CoA + 2-Methylacetoacetyl-CoA (R00927, EC 2.3.1.16). Catalysed by acetyl-CoA acyltransferase: BIS30_06010.
* Acetyl-CoA <=> Acetoacetyl-CoA. 2 Acetyl-CoA <=> CoA + Acetoacetyl-CoA (R00238, EC 2.3.1.16, 2.3.1.9). Catalysed by acetyl-CoA C-acetyltransferase: BIS30_01800, BIS30_15880; acetyl-CoA acyltransferase: BIS30_06010.
* [Dihydrolipoyllysine-residue (2-methylpropanoyl)transferase] S-(2-methylpropanoyl)dihydrolipoyllysine => 2-Methylpropanoyl-CoA + Enzyme N6-(dihydrolipoyl)lysine. 2-Methylpropanoyl-CoA + Enzyme N6-(dihydrolipoyl)lysine <=> CoA + [Dihydrolipoyllysine-residue (2-methylpropanoyl)transferase] S-(2-methylpropanoyl)dihydrolipoyllysine (R02662, EC 2.3.1.168). Catalysed by 2-oxoisovalerate dehydrogenase E2 component (dihydrolipoyl transacylase): BIS30_01730.
* 2-Methylpropanoyl-CoA => 2-Methylprop-2-enoyl-CoA. 2-Methylpropanoyl-CoA + Acceptor <=> 2-Methylprop-2-enoyl-CoA + Reduced acceptor (R02661, EC 1.3.8.1). Catalysed by butyryl-CoA dehydrogenase: BIS30_08310.
* (S)-Methylmalonate semialdehyde => Methylmalonate. (S)-Methylmalonate semialdehyde + NAD+ + H2O <=> Methylmalonate + NADH + H+ (R03869, EC 1.2.1.3). Catalysed by aldehyde dehydrogenase (NAD+): BIS30_00185, BIS30_08700, BIS30_09200, BIS30_09805.
* Acetoacetate <=> Acetoacetyl-CoA. Succinyl-CoA + Acetoacetate <=> Succinate + Acetoacetyl-CoA (R00410, EC 2.8.3.5). Catalysed by 3-oxoacid CoA-transferase subunit A: BIS30_09265; 3-oxoacid CoA-transferase subunit B: BIS30_09260.
* L-Valine <=> 3-Methyl-2-oxobutanoic acid. L-Valine + 2-Oxoglutarate <=> 3-Methyl-2-oxobutanoic acid + L-Glutamate (R01214, EC 2.6.1.42). Catalysed by branched-chain amino acid aminotransferase: BIS30_09055, BIS30_11730.
* L-Valine <=> 3-Methyl-2-oxobutanoic acid. L-Valine + H2O + NAD+ <=> 3-Methyl-2-oxobutanoic acid + Ammonia + NADH + H+ (R01434, EC 1.4.1.9). Catalysed by leucine dehydrogenase: BIS30_01755.
* 2-Methyl-3-oxopropanoate => Propanoyl-CoA. 2-Methyl-3-oxopropanoate + CoA + NAD+ <=> Propanoyl-CoA + CO2 + NADH + H+ (R00922, EC 1.2.1.27). Catalysed by malonate-semialdehyde dehydrogenase (acetylating) / methylmalonate-semialdehyde dehydrogenase: BIS30_09755.
* L-Isoleucine => (S)-3-Methyl-2-oxopentanoic acid. L-Isoleucine + H2O + Oxygen <=> (S)-3-Methyl-2-oxopentanoic acid + Ammonia + Hydrogen peroxide (R02197, EC 1.4.3.2). Catalysed by L-amino-acid oxidase: BIS30_00055.
* L-Isoleucine <=> (S)-3-Methyl-2-oxopentanoic acid. L-Isoleucine + 2-Oxoglutarate <=> (S)-3-Methyl-2-oxopentanoic acid + L-Glutamate (R02199, EC 2.6.1.42). Catalysed by branched-chain amino acid aminotransferase: BIS30_09055, BIS30_11730.
* L-3-Aminoisobutanoate <=> (S)-Methylmalonate semialdehyde. L-3-Aminoisobutanoate + 2-Oxoglutarate <=> (S)-Methylmalonate semialdehyde + L-Glutamate (R04188, EC 2.6.1.22). Catalysed by 4-aminobutyrate aminotransferase / (S)-3-amino-2-methylpropionate transaminase / 5-aminovalerate transaminase: BIS30_12530.

Compounds on the reference map, across all species:
Acetyl-CoA; Thiamin diphosphate; Succinyl-CoA; Propanoyl-CoA; L-Leucine; 3-Methyl-2-oxobutanoic acid; Acetoacetate; L-Valine; 4-Methyl-2-oxopentanoate; Acetoacetyl-CoA; 2-Methyl-3-oxopropanoate; (S)-3-Hydroxy-3-methylglutaryl-CoA; L-Isoleucine; 2-Methylpropanoyl-CoA; (S)-3-Methyl-2-oxopentanoic acid; (S)-Methylmalonyl-CoA; (R)-3-Amino-2-methylpropanoate; (R)-Methylmalonyl-CoA; Methylmalonate; 3-Methylbutanoyl-CoA; 3-Methylcrotonyl-CoA; 3-Methylglutaconyl-CoA; L-3-Aminoisobutanoate; 2-Methylacetoacetyl-CoA; 2-Methylbut-2-enoyl-CoA; 2-Methylprop-2-enoyl-CoA; (2S,3S)-3-Hydroxy-2-methylbutanoyl-CoA; Branched chain fatty acid; 3-Hydroxyisovaleryl-CoA; (S)-3-Hydroxyisobutyryl-CoA; (S)-3-Hydroxyisobutyrate; (S)-Methylmalonate semialdehyde; Enzyme N6-(lipoyl)lysine; Enzyme N6-(dihydrolipoyl)lysine; 3-Methyl-1-hydroxybutyl-ThPP; [Dihydrolipoyllysine-residue (2-methylpropanoyl)transferase] S-(3-methylbutanoyl)dihydrolipoyllysine; 2-Methyl-1-hydroxypropyl-ThPP; [Dihydrolipoyllysine-residue (2-methylpropanoyl)transferase] S-(2-methylpropanoyl)dihydrolipoyllysine; 2-Methyl-1-hydroxybutyl-ThPP; [Dihydrolipoyllysine-residue (2-methylpropanoyl)transferase] S-(2-methylbutanoyl)dihydrolipoyllysine; (S)-2-Methylbutanoyl-CoA; 3-Hydroxyisovalerate

Related pathways:
* Citrate cycle (TCA cycle); Pyrimidine metabolism; Valine, leucine and isoleucine biosynthesis; Propanoate metabolism; Terpenoid backbone biosynthesis
